Galactose metabolism in Chthonomonas calidirosea T49

Class: Carbohydrate metabolism. Proteins placed by automatic annotation (unreviewed entries).

Member: galactokinase (EC 2.7.1.6). Genes: galK (CCALI_01780, S0EV27)
  alpha-D-galactose + ATP = alpha-D-galactose 1-phosphate + ADP + H(+) [RHEA:13553]
Member: UDP-glucose--hexose-1-phosphate uridylyltransferase (EC 2.7.7.12). Genes: CCALI_02065 (S0EZ08)
  alpha-D-galactose 1-phosphate + UDP-alpha-D-glucose = alpha-D-glucose 1-phosphate + UDP-alpha-D-galactose [RHEA:13989]
Member: UDP-glucose 4-epimerase (EC 5.1.3.2). Genes: CCALI_00572 (S0EX85)
  UDP-alpha-D-glucose = UDP-alpha-D-galactose [RHEA:22168]
